Glycosphingolipid biosynthesis - ganglio series - Gossypium arboreum (tree cotton)
KEGG pathway gab00604
Organism: Gossypium arboreum (tree cotton) (Eukaryotes > Plants > Eudicots > Mallow family)
The steps and any description are KEGG's general ones. This genome's genes are matched to them by orthology.
Class: Metabolism > Glycan biosynthesis and metabolism

Reactions:
  GM1 => GM2. GM1 + H2O <=> GM2 + D-Galactose (R06010, EC 3.2.1.23). Catalysed by beta-galactosidase: 108452250.
  GM2 => GM3. GM2 + H2O <=> GM3 + N-Acetyl-D-galactosamine (R06004, EC 3.2.1.52). Catalysed by hexosaminidase: 108460902, 108471148, 108480282, 108488005, 108488895.
